Pantothenate/CoA biosynthesis in Oricola thermophila MEBiC13590

Genome GCF_013358405.1 (Alphaproteobacteria); 7 of 13 orthologous groups present.

- PanB, Ketopantoate hydroxymethyltransferase (COG0413; EC 2.1.2.11): HTY61_RS18775 (WP_175278237.1, 281 aa)
- PanE, Ketopantoate reductase (COG1893; EC 1.1.1.169): HTY61_RS15125 (WP_175277582.1, 333 aa), HTY61_RS17870 (WP_175278073.1, 328 aa)
- PanC, Pantothenate synthetase (pantoate--beta-alanine ligase, AMP-forming) (COG0414; EC 6.3.2.1): HTY61_RS18780 (WP_175278238.1, 283 aa)
- CoaA, Pantothenate kinase (COG1072; EC 2.7.1.33): HTY61_RS08605 (WP_246272974.1, 210 aa), HTY61_RS15815 (WP_175277702.1, 335 aa)
- CoaBC, Phosphopantothenoylcysteine synthetase (COG0452; EC 4.1.1.36;EC 6.3.2.5): HTY61_RS15460 (WP_246272825.1, 507 aa)
- CoaD, Phosphopantetheine adenylyltransferase (COG0669; EC 2.7.7.3): HTY61_RS06870 (WP_175276092.1, 164 aa)
- CoaE, Dephospho-CoA kinase (COG0237; EC 2.7.1.24): HTY61_RS15910 (WP_175277720.1, 204 aa)
Not found in this genome: PanD (COG0853), GadA (COG0076), aPPS (COG1701), PanK (COG5146), PoK (COG1829), CAB4 (COG1019)
